Peptide metabolism in Lachnospiraceae nov ERR2221278
Subsystem of AGORA2 Lachnospiraceae nov ERR2221278, a genome-scale metabolic model of Lachnospiraceae nov ERR2221278, version 2.01. It holds 18 reactions and 3 genes.
Reactions are grouped by the subsystem they have in other AGORA2 strains.

1. Hydrolysis of L-alanyl-L-aspartate, EC 3.4.11.23
   L-alanyl-L-aspartate + H2O ⇌ L-alanine + L-aspartate  (cytoplasm)
   Genes: ERR2221278.contigs.RAST.CDS.4280 or ERR2221278.contigs.RAST.CDS.4532 or ERR2221278.contigs.RAST.CDS.1771
   MetaNetX MNXR63966

2. Hydrolysis of L-alanyl-L-glutamine, EC 3.4.11.23
   L-alanyl-L-glutamine + H2O ⇌ L-alanine + L-glutamine  (cytoplasm)
   Genes: ERR2221278.contigs.RAST.CDS.4280 or ERR2221278.contigs.RAST.CDS.4532 or ERR2221278.contigs.RAST.CDS.1771
   MetaNetX MNXR63967

3. Hydrolysis of L-alanyl-L-glutamate, EC 3.4.11.23
   L-alanyl-L-glutamate + H2O ⇌ L-alanine + L-glutamate  (cytoplasm)
   Genes: ERR2221278.contigs.RAST.CDS.4280 or ERR2221278.contigs.RAST.CDS.4532 or ERR2221278.contigs.RAST.CDS.1771
   MetaNetX MNXR46338

4. Hydrolysis of L-alanylglycine, EC 3.4.11.23
   L-alanylglycine + H2O ⇌ L-alanine + Glycine  (cytoplasm)
   Genes: ERR2221278.contigs.RAST.CDS.4280 or ERR2221278.contigs.RAST.CDS.4532 or ERR2221278.contigs.RAST.CDS.1771
   MetaNetX MNXR63968

5. Hydrolysis of L-alanyl-L-histidine, EC 3.4.11.23
   L-alanyl-L-histidine + H2O ⇌ L-alanine + L-histidine  (cytoplasm)
   Genes: ERR2221278.contigs.RAST.CDS.4280 or ERR2221278.contigs.RAST.CDS.4532 or ERR2221278.contigs.RAST.CDS.1771
   MetaNetX MNXR63969

6. Hydrolysis of L-alanyl-L-leucine, EC 3.4.11.23
   L-alanyl-L-leucine + H2O ⇌ L-alanine + L-leucine  (cytoplasm)
   Genes: ERR2221278.contigs.RAST.CDS.4280 or ERR2221278.contigs.RAST.CDS.4532 or ERR2221278.contigs.RAST.CDS.1771
   MetaNetX MNXR14387

7. Hydrolysis of L-alanyl-L-threonine, EC 3.4.11.23
   L-alanyl-L-threonine + H2O ⇌ L-alanine + L-threonine  (cytoplasm)
   Genes: ERR2221278.contigs.RAST.CDS.4280 or ERR2221278.contigs.RAST.CDS.4532 or ERR2221278.contigs.RAST.CDS.1771
   MetaNetX MNXR80879

8. Hydrolysis of L-methionyl-L-alanine, EC 3.4.11.23
   H2O + L-methionyl-L-alanine ⇌ L-alanine + L-methionine  (cytoplasm)
   Genes: ERR2221278.contigs.RAST.CDS.4280 or ERR2221278.contigs.RAST.CDS.4532 or ERR2221278.contigs.RAST.CDS.1771
   MetaNetX MNXR80876

9. Hydrolysis of Glycyl-L-methionine, EC 3.4.11.23
   Glycyl-L-methionine + H2O ⇌ Glycine + L-methionine  (cytoplasm)
   Genes: ERR2221278.contigs.RAST.CDS.4280 or ERR2221278.contigs.RAST.CDS.4532 or ERR2221278.contigs.RAST.CDS.1771
   MetaNetX MNXR63965

10. Hydrolysis of Glycyl-L-asparagine, EC 3.4.11.23
   Glycyl-L-asparagine + H2O ⇌ L-asparagine + Glycine  (cytoplasm)
   Genes: ERR2221278.contigs.RAST.CDS.4280 or ERR2221278.contigs.RAST.CDS.4532 or ERR2221278.contigs.RAST.CDS.1771
   MetaNetX MNXR63971

11. Hydrolysis of Glycyl-L-aspartate, EC 3.4.11.23
   Glycyl-L-aspartate + H2O ⇌ L-aspartate + Glycine  (cytoplasm)
   Genes: ERR2221278.contigs.RAST.CDS.4280 or ERR2221278.contigs.RAST.CDS.4532 or ERR2221278.contigs.RAST.CDS.1771
   MetaNetX MNXR63975

12. Hydrolysis of Glycyl-L-glutamine, EC 3.4.11.23
   Glycyl-L-glutamine + H2O ⇌ L-glutamine + Glycine  (cytoplasm)
   Genes: ERR2221278.contigs.RAST.CDS.4280 or ERR2221278.contigs.RAST.CDS.4532 or ERR2221278.contigs.RAST.CDS.1771
   MetaNetX MNXR63972

13. Hydrolysis of Glycyl-L-glutamate, EC 3.4.11.23
   Glycyl-L-glutamate + H2O ⇌ L-glutamate + Glycine  (cytoplasm)
   Genes: ERR2221278.contigs.RAST.CDS.4280 or ERR2221278.contigs.RAST.CDS.4532 or ERR2221278.contigs.RAST.CDS.1771
   MetaNetX MNXR63973

14. Hydrolysis of Glycylleucine, EC 3.4.11.2
   Glycylleucine + H2O ⇌ Glycine + L-leucine  (cytoplasm)
   Genes: ERR2221278.contigs.RAST.CDS.4280 or ERR2221278.contigs.RAST.CDS.4532 or ERR2221278.contigs.RAST.CDS.1771
   MetaNetX MNXR100349

15. Hydrolysis of Glycylphenylalanine, EC 3.4.11.2
   Glycylphenylalanine + H2O ⇌ Glycine + L-phenylalanine  (cytoplasm)
   Genes: ERR2221278.contigs.RAST.CDS.4280 or ERR2221278.contigs.RAST.CDS.4532 or ERR2221278.contigs.RAST.CDS.1771
   MetaNetX MNXR100357

16. Hydrolysis of Prolylglycine, EC 3.4.13.18
   Glycylproline + H2O ⇌ Glycine + L-proline  (cytoplasm)
   Genes: ERR2221278.contigs.RAST.CDS.4280 or ERR2221278.contigs.RAST.CDS.4532 or ERR2221278.contigs.RAST.CDS.1771
   MetaNetX MNXR100360

17. Hydrolysis of Glycyl-L-tyrosine, EC 3.4.11.23
   Glycyl-L-tyrosine + H2O ⇌ Glycine + L-tyrosine  (cytoplasm)
   Genes: ERR2221278.contigs.RAST.CDS.4280 or ERR2221278.contigs.RAST.CDS.4532 or ERR2221278.contigs.RAST.CDS.1771
   MetaNetX MNXR29607

18. Gly-Cys aminopeptidase
   Gly-Cys + H2O → L-cysteine + Glycine  (cytoplasm)
   Genes: ERR2221278.contigs.RAST.CDS.4280 or ERR2221278.contigs.RAST.CDS.4532 or ERR2221278.contigs.RAST.CDS.1771
   MetaNetX MNXR29604

Genes: ERR2221278.contigs.RAST.CDS.4280, ERR2221278.contigs.RAST.CDS.4532, ERR2221278.contigs.RAST.CDS.1771